Carbapenem biosynthesis - Sphingomonas hankookensis
KEGG pathway shan00332
Organism: Sphingomonas hankookensis (Prokaryotes > Bacteria > Alphaproteobacteria > Sphingomonas)
Genes are placed on KEGG's reference pathway by orthology. The organism may not use every step.
Class: Metabolism > Biosynthesis of other secondary metabolites

Carbapenems are broad-spectrum beta-lactam antibiotics, which are often considered as the antibiotics of last resort. A naturally occurring carbapenem, thienamycin, was first discovered in Streptomyces cattleya. This diagram shows how a simple carbapenem, carbapenem-3-carboxylate, is synthesized from malonyl-CoA and pyrroline-5-carboxylate. For structurally complex carbapenems, such as thienamycin, olivanic acid, epi-thienamycin and carbapenems of the OA-6129 group, uncertainty remains about the mechanism and timing for the inversion of the C-5 carbapenam bridgehead, the desaturation of the C-2/C-3 bond and the attachment of the C-2 and C-6 side chains.

## Reactions
L-Glutamate => L-Glutamyl 5-phosphate. ATP + L-Glutamate <=> ADP + L-Glutamyl 5-phosphate (R00239, EC 2.7.2.11). Catalysed by glutamate 5-kinase: proB (PPZ50_12440).
L-Glutamyl 5-phosphate => L-Glutamate 5-semialdehyde. L-Glutamate 5-semialdehyde + Orthophosphate + NADP+ <=> L-Glutamyl 5-phosphate + NADPH + H+ (R03313, EC 1.2.1.41). Catalysed by glutamate-5-semialdehyde dehydrogenase: PPZ50_01505.
